A KEGG organism pathway
Organism: Cervus canadensis (wapiti) (Eukaryotes > Animals > Mammals > Artiodactyla)
Genes are placed on KEGG's reference pathway by orthology. The organism may not use every step.

[Reaction sequence 1]
Step 1: 1-Phosphatidyl-D-myo-inositol => (GlcNAc)1 (Ino-P)1. UDP-N-acetyl-D-glucosamine + 1-Phosphatidyl-D-myo-inositol <=> UDP + G00143 (R05916, EC 2.4.1.198). Catalysed by phosphatidylinositol N-acetylglucosaminyltransferase subunit A: PIGA (122435273); phosphatidylinositol N-acetylglucosaminyltransferase subunit H: PIGH (122443780); phosphatidylinositol N-acetylglucosaminyltransferase subunit C: PIGC (122451663); phosphatidylinositol N-acetylglucosaminyltransferase subunit Q: PIGQ (122433308); phosphatidylinositol N-acetylglucosaminyltransferase subunit P: 122438403, 122444113, PIGP (122445473); dolichol phosphate-mannose biosynthesis regulatory protein: DPM2 (122442201); phosphatidylinositol N-acetylglucosaminyltransferase subunit Y: PIGY (122421995).
Step 2: (GlcNAc)1 (Ino-P)1 => (GlcN)1 (Ino-P)1. G00143 + H2O <=> G00144 + Acetate (R05917, EC 3.5.1.89). Catalysed by N-acetylglucosaminylphosphatidylinositol deacetylase: PIGL (122444738).
Step 3: (GlcN)1 (Ino-P)1 => (GlcN)1 (Ino(acyl)-P)1. G00144 + Palmitoyl-CoA <=> G00145 + CoA (R05918, EC 2.3.-.-). Catalysed by glucosaminylphosphatidylinositol acyltransferase: PIGW (122449895).
Step 4: (GlcN)1 (Ino(acyl)-P)1 => (GlcN)1 (Ino(acyl)-P)1 (Man)1. Dolichyl phosphate D-mannose + G00145 <=> Dolichyl phosphate + G00146 (R05919, EC 2.4.1.-). Catalysed by GPI mannosyltransferase 1 subunit M: PIGM (122430979); GPI mannosyltransferase 1 subunit X: PIGX (122444741).
Step 5: (GlcN)1 (Ino(acyl)-P)1 (Man)1 <=> (GlcN)1 (Ino(acyl)-P)1 (Man)2. G00146 + Dolichyl phosphate D-mannose <=> G13128 + Dolichyl phosphate (R12350, EC 2.4.1.-). Catalysed by GPI mannosyltransferase 2: PIGV (122426589).
Step 6: (GlcN)1 (Ino(acyl)-P)1 (Man)2 <=> (GlcN)1 (Ino(acyl)-P)1 (Man)2 (EtN)1 (P)1. G13128 + Phosphatidylethanolamine <=> G00148 + 1,2-Diacyl-sn-glycerol (R12351, EC 2.7.-.-). Catalysed by GPI ethanolamine phosphate transferase 1: PIGN (122425661).
Step 7: (GlcN)1 (Ino(acyl)-P)1 (Man)2 (EtN)1 (P)1 => (GlcN)1 (Ino(acyl)-P)1 (Man)3 (EtN)1 (P)1. Dolichyl phosphate D-mannose + G00148 <=> Dolichyl phosphate + G00149 (R05922, EC 2.4.1.-). Catalysed by GPI mannosyltransferase 3: PIGB (122443577).
Step 8: (GlcN)1 (Ino(acyl)-P)1 (Man)3 (EtN)1 (P)1 => (GlcN)1 (Ino(acyl)-P)1 (Man)3 (EtN)2 (P)2. Phosphatidylethanolamine + G00149 <=> 1,2-Diacyl-sn-glycerol + G13044 (R08107, EC 2.7.-.-). Catalysed by GPI ethanolamine phosphate transferase 2/3 subunit F: PIGF (122441640); GPI ethanolamine phosphate transferase 3 subunit O: PIGO (122453352).
Step 9: (GlcN)1 (Ino(acyl)-P)1 (Man)3 (EtN)2 (P)2 => (GlcN)1 (Ino(acyl)-P)1 (Man)3 (EtN)3 (P)3. Phosphatidylethanolamine + G13044 <=> 1,2-Diacyl-sn-glycerol + G13152 (R12702, EC 2.7.-.-). Catalysed by GPI ethanolamine phosphate transferase 2/3 subunit F: PIGF; ethanolamine phosphate transferase 2 subunit G: 122439451.

[Reaction sequence 2 (genes listed for only part of it)]
Step 1: C22970 => C22971. C22970 + H2O <=> C22971 + Hexadecanoic acid (R13398, EC 3.-.-.-). Catalysed by GPI inositol-deacylase: PGAP1 (122426280).
Step 2: C22971 => C22963. C22971 + H2O <=> C22963 + Ethanolamine phosphate (R13399, EC 3.1.-.-). Catalysed by ethanolamine phosphate phosphodiesterase: MPPE1 (122425490).
Step 3: C22963 => C22964. Reaction R13394. No gene is listed for this step.
Step 4: C22964 => C22965. C22964 + Stearoyl-CoA <=> C22965 + CoA (R13396, EC 2.3.1.-). Catalysed by post-GPI attachment to proteins factor 2: PGAP2 (122449420).

[Further reactions]
  (GlcN)1 (Ino-P)1 => 6-(alpha-D-glucosaminyl)-1D-myo-inositol. G00144 + H2O <=> 6-(alpha-D-glucosaminyl)-1D-myo-inositol + Phosphatidate (R06623, EC 3.1.4.50). Catalysed by glycosylphosphatidylinositol phospholipase D: GPLD1 (122429730).
  Dolichyl phosphate D-mannose + (GlcN)1 (Ino(acyl)-P)1 (Man)3 (EtN)1 (P)1 => (GlcN)1 (Ino(acyl)-P)1 (Man)4 (EtN)1 (P)1. Dolichyl phosphate D-mannose + G00149 <=> Dolichyl phosphate + G00140 (R07129, EC 2.4.1.-). Catalysed by GPI mannosyltransferase 4: PIGZ (122444685).
  (GlcN)1 (Ino(acyl)-P)1 (Man)4 (EtN)1 (P)1 + Phosphatidylethanolamine => (GlcN)1 (Ino(acyl)-P)1 (Man)4 (EtN)2 (P)2. Phosphatidylethanolamine + G00140 <=> 1,2-Diacyl-sn-glycerol + G00141 (R05923, EC 2.7.-.-). Catalysed by GPI ethanolamine phosphate transferase 2/3 subunit F: PIGF; GPI ethanolamine phosphate transferase 3 subunit O: PIGO.
  (GlcN)1 (Ino(acyl)-P)1 (Man)4 (EtN)2 (P)2 + Phosphatidylethanolamine => (GlcN)1 (Ino(acyl)-P)1 (Man)4 (EtN)3 (P)3. Phosphatidylethanolamine + G00141 <=> 1,2-Diacyl-sn-glycerol + G00151 (R05924, EC 2.7.-.-). Catalysed by GPI ethanolamine phosphate transferase 2/3 subunit F: PIGF; ethanolamine phosphate transferase 2 subunit G: 122439451.
  C22972 => Hexadecanoic acid + C22966. C22972 + H2O <=> C22966 + Hexadecanoic acid (R12687, EC 3.-.-.-). Catalysed by GPI inositol-deacylase: PGAP1.

[Other genes on the map]
  GPAA1 (122451424): glycosylphosphatidylinositol anchor attachment 1 protein isoform X1 [K05289]
  PIGK (122436803): GPI-anchor transamidase isoform X1 [K05290]
  PIGS (122448492): GPI transamidase component PIG-S [K05291]
  PIGT (122447827): GPI transamidase component PIG-T [K05292]
  PIGU (122448214): phosphatidylinositol glycan anchor biosynthesis class U protein [K05293]

Name of this pathway: Glycosylphosphatidylinositol (GPI)-anchor biosynthesis - Cervus canadensis (wapiti)
KEGG pathway ccad00563
Class: Metabolism > Glycan biosynthesis and metabolism

[Modules complete in this genome]
  GPI-anchor biosynthesis, core oligosaccharide (M00065)
